Organism: Gossypium arboreum
Source: PlantGSEA

Genes (99):
Cotton_A_00236, Cotton_A_00482, Cotton_A_00605, Cotton_A_00735, Cotton_A_01349, Cotton_A_02442, Cotton_A_02966, Cotton_A_03422, Cotton_A_03575, Cotton_A_04082, Cotton_A_04841, Cotton_A_04843, Cotton_A_05153, Cotton_A_05664, Cotton_A_05665, Cotton_A_06182, Cotton_A_06540, Cotton_A_06542, Cotton_A_07347, Cotton_A_07374, Cotton_A_07470, Cotton_A_07724, Cotton_A_08069, Cotton_A_08462, Cotton_A_08506,
Cotton_A_09047, Cotton_A_10317, Cotton_A_11358, Cotton_A_11530, Cotton_A_11573, Cotton_A_11769, Cotton_A_11789, Cotton_A_12606, Cotton_A_13106, Cotton_A_13303, Cotton_A_13769, Cotton_A_13840, Cotton_A_14061, Cotton_A_15159, Cotton_A_15494, Cotton_A_15615, Cotton_A_16159, Cotton_A_16563, Cotton_A_16564, Cotton_A_17759, Cotton_A_17760, Cotton_A_18102, Cotton_A_18370, Cotton_A_18621, Cotton_A_18959,
Cotton_A_19029, Cotton_A_19106, Cotton_A_19905, Cotton_A_20116, Cotton_A_20517, Cotton_A_20603, Cotton_A_20700, Cotton_A_20836, Cotton_A_21890, Cotton_A_22078, Cotton_A_23287, Cotton_A_23288, Cotton_A_23583, Cotton_A_23894, Cotton_A_23895, Cotton_A_24761, Cotton_A_24780, Cotton_A_27174, Cotton_A_27829, Cotton_A_28210, Cotton_A_28968, Cotton_A_29466, Cotton_A_29493, Cotton_A_29710, Cotton_A_30120,
Cotton_A_30326, Cotton_A_30522, Cotton_A_30741, Cotton_A_30742, Cotton_A_30975, Cotton_A_31594, Cotton_A_32127, Cotton_A_33174, Cotton_A_34102, Cotton_A_34989, Cotton_A_35254, Cotton_A_35293, Cotton_A_35639, Cotton_A_35784, Cotton_A_36055, Cotton_A_36056, Cotton_A_36249, Cotton_A_36925, Cotton_A_36943, Cotton_A_37792, Cotton_A_38246, Cotton_A_38655, Cotton_A_38911, Cotton_A_39139

Set: PENTOSE_AND_GLUCURONATE_INTERCONVERSIONS
ko00040 Pentose and glucuronate interconversions
